One subsystem of EMBL GEMs Idiomarina indica CGMCC 1 10824, a genome-scale metabolic model of Idiomarina indica CGMCC 1 10824: 3 reactions.
The model file names no subsystems; reactions are grouped by the subsystem or pathway that their identifiers have in BiGG, VMH, KEGG or MetaCyc, so a group may be only a fragment of its pathway.

1. Deoxyadenosine kinase, EC 2.7.1.76
   ATP + Deoxyadenosine => ADP + DAMP + H+  (cytosol)

2. Deoxyguanosine kinase, EC 2.7.1.113, 2.7.1.145, 2.7.1.74
   ATP + Deoxyguanosine => ADP + DGMP + H+  (cytosol)

3. Gnnuc, EC 3.2.2.8
   Guanosine + H2O => Guanine + D-Ribose  (cytosol)

Subsystem: Purine metabolism